Organism: Halobaculum saliterrae. Proteins placed by automatic annotation (unreviewed entries).

Member: 7,8-didemethyl-8-hydroxy-5-deazariboflavin synthase (EC 4.3.1.32). Genes: cofG (GRX01_00025, A0A6B0SV01)
  5-amino-5-(4-hydroxybenzyl)-6-(D-ribitylimino)-5,6-dihydrouracil + S-adenosyl-L-methionine = 7,8-didemethyl-8-hydroxy-5-deazariboflavin + 5'-deoxyadenosine + L-methionine + NH4(+) + H(+) [RHEA:55204]

Pathway: coenzyme F0 biosynthesis (cofactor biosynthesis) in Halobaculum saliterrae.
